One subsystem of Path2Models BMID000000140260, a genome-scale metabolic model of Novosphingobium sp. PP1Y: 1 reaction and 4 genes.
The model assigns no subsystems; reactions are grouped by the KEGG pathway of their KEGG reaction, so a group may be only a fragment of its pathway. Arrows are two-way because the pipeline did not curate directions.

- H(+) + malonyl-CoA(5-) + ADP + phosphate <=> acetyl-CoA(4-) + ATP + bicarbonate in the intracellular. Acetyl-CoA:carbon-dioxide ligase (ADP-forming) (EC 6.4.1.2), encoded by PP1Y_AT19599 or PP1Y_AT19609 or PP1Y_AT19621 or PP1Y_AT19630.

Genes: PP1Y_AT19599, PP1Y_AT19609, PP1Y_AT19621, PP1Y_AT19630

Subsystem: Tetracycline biosynthesis